Organism: Iningainema tapete BLCC-T55. Proteins placed by automatic annotation (unreviewed entries).

Sub-pathway: cob(II)yrinate a,c-diamide from sirohydrochlorin (anaerobic route)
Step 6 of 10: cobalt-precorrin-5B (C(1))-methyltransferase (EC 2.1.1.195). Genes: cbiD (ICL16_28815, A0A8J7BYL3)
  Co-precorrin-5B + S-adenosyl-L-methionine = Co-precorrin-6A + S-adenosyl-L-homocysteine [RHEA:26285]
Step 10 of 10: cobyrinate a,c-diamide synthase (glutamine-hydrolyzing) (EC 6.3.5.11). Genes: cbiA (ICL16_39585, A0A8J6XR19)
  cob(II)yrinate + 2 L-glutamine + 2 ATP + 2 H2O = cob(II)yrinate a,c diamide + 2 L-glutamate + 2 ADP + 2 phosphate + 2 H(+) [RHEA:26289]

Sub-pathway: adenosylcobalamin from cob(II)yrinate a,c-diamide
Step 5 of 7: adenosylcobinamide-phosphate guanylyltransferase (EC 2.7.7.62); adenosylcobinamide kinase (EC 2.7.1.156). Genes: cobU (ICL16_05165, A0A8J6XDK9)
  adenosylcob(III)inamide phosphate + GTP + H(+) = adenosylcob(III)inamide-GDP + diphosphate [RHEA:22712]
  adenosylcob(III)inamide + GTP = adenosylcob(III)inamide phosphate + GDP + H(+) [RHEA:15765]
  adenosylcob(III)inamide + ATP = adenosylcob(III)inamide phosphate + ADP + H(+) [RHEA:15769]
Step 7 of 7: adenosylcobinamide-GDP ribazoletransferase (EC 2.7.8.26). Genes: cobS (ICL16_06585, A0A8J7BWX3)
  alpha-ribazole 5'-phosphate + adenosylcob(III)inamide-GDP = adenosylcob(III)alamin 5'-phosphate + GMP + H(+) [RHEA:23560]
  alpha-ribazole + adenosylcob(III)inamide-GDP = adenosylcob(III)alamin + GMP + H(+) [RHEA:16049]

Not placed at a step:
Member: threonine-phosphate decarboxylase (EC 4.1.1.81). Genes: ICL16_43880 (A0A8J6XZI9)
  O-phospho-L-threonine + H(+) = (R)-1-aminopropan-2-yl phosphate + CO2 [RHEA:11492]
Member: tRNA (guanine(46)-N(7))-methyltransferase (EC 2.1.1.33). Genes: cbiT (ICL16_12310, A0A8J6XJU4)
  guanosine(46) in tRNA + S-adenosyl-L-methionine = N(7)-methylguanosine(46) in tRNA + S-adenosyl-L-homocysteine [RHEA:42708]
Other members. Genes: ICL16_35740 (A0A8J6XI56), cbiM (ICL16_08395, A0A8J6XIN1), ICL16_38545 (A0A8J6XKD6), cobQ (ICL16_28295, A0A8J6XPN9), cobD (ICL16_35810, A0A8J6XS18), cbiE (ICL16_38455, A0A8J6XUD0), cobM (ICL16_03655, A0A8J7BWN4), cbiM (ICL16_42835, A0A8J7BZW7), cobJ (ICL16_38880, A0A8J7C994), ICL16_38430 (A0A8J7CB02), cbiN (ICL16_42830, A0A8J7CBQ1), ICL16_38425 (A0A8J7CHL9)

Pathway: adenosylcobalamin biosynthesis (cofactor biosynthesis) in Iningainema tapete BLCC-T55.
